Organism: Oropetium thomaeum
Source: MapMan bin assignment (PLAZA 5.0)

Movement (5):
Ot_Chr1_g02883, Ot_Chr1_g04116, Ot_Chr2_g15987, Ot_Chr4_g00026, Ot_Chr6_gn36933

Tobamovirus multiplication (8):
Ot_Chr1_g20102, Ot_Chr1_g21120, Ot_Chr1_g21735, Ot_Chr1_gn30985, Ot_Chr1_gn31460, Ot_Chr4_g00412, Ot_Chr4_gn34807, Ot_Chr7_g21939

Infection (2):
Ot_Chr1_g04692, Ot_Chr7_g22502

MapMan bin: External stimuli response > virus
Identifier: 26.11
Parent bin: External stimuli response
Child terms with annotated genes: External stimuli response > virus > virus movement (5); External stimuli response > virus > tobamovirus multiplication (8); External stimuli response > virus > virus infection (2)
